Purine nucleoside salvage in Kocuria turfanensis

Class: Purine metabolism. Proteins placed by automatic annotation (unreviewed entries).

Member: purine-nucleoside phosphorylase (EC 2.4.2.1). Genes: KTU01_07830 (A0A512IAD6)
  a purine 2'-deoxy-D-ribonucleoside + phosphate = a purine nucleobase + 2-deoxy-alpha-D-ribose 1-phosphate [RHEA:36431]
